Organism: Nyctibius grandis. Proteins placed by automatic annotation (unreviewed entries).

Sub-pathway: N-acetyl-alpha-D-glucosamine 1-phosphate from alpha-D-glucosamine 6-phosphate (route I)
Step 1 of 2: glucosamine-phosphate N-acetyltransferase (EC 2.3.1.4). Genes: Gnpnat1 (NYCGRA_R08618, A0A7L2GHW0)
  D-glucosamine 6-phosphate + acetyl-CoA = N-acetyl-D-glucosamine 6-phosphate + CoA + H(+) [RHEA:10292]
Step 2 of 2: phosphoacetylglucosamine mutase (EC 5.4.2.3). Genes: Pgm3 (NYCGRA_R12445, A0A7L2G849)
  N-acetyl-alpha-D-glucosamine 1-phosphate = N-acetyl-D-glucosamine 6-phosphate [RHEA:23804]

Sub-pathway: alpha-D-glucosamine 6-phosphate from D-fructose 6-phosphate
Step 1 of 1: glutamine--fructose-6-phosphate transaminase (isomerizing) (EC 2.6.1.16). Genes: Gfpt2 (NYCGRA_R07333, A0A7L2FXB5), Gfpt1 (NYCGRA_R03595, A0A7L2G2X0)
  D-fructose 6-phosphate + L-glutamine = D-glucosamine 6-phosphate + L-glutamate [RHEA:13237]

Pathway: UDP-N-acetyl-alpha-D-glucosamine biosynthesis (nucleotide-sugar biosynthesis) in Nyctibius grandis.
